UDP-alpha-D-glucuronate biosynthesis in Corynebacterium choanae

Class: Nucleotide-sugar biosynthesis. Proteins placed by automatic annotation (unreviewed entries).

Sub-pathway: UDP-alpha-D-glucuronate from UDP-alpha-D-glucose
Step 1 of 1: UDP-glucose 6-dehydrogenase (EC 1.1.1.22). Genes: tuaD (CCHOA_04120, A0A3G6J632)
  UDP-alpha-D-glucose + 2 NAD(+) + H2O = UDP-alpha-D-glucuronate + 2 NADH + 3 H(+) [RHEA:23596]
